Gut microbiome atlas model msp_1843: D-Alanine metabolism
Organism: unclassified Bacteroides (metagenomic species pangenome msp_1843)
3 reactions.
The model file names no subsystems; reactions are grouped by the subsystem or pathway that their identifiers have in BiGG, VMH, KEGG or MetaCyc, so a group may be only a fragment of its pathway.

1. L-Alanine racemase (rxn00283), EC 5.1.1.1
   L-Alanine <=> D-Alanine  (cytosol)

2. D-AlanineD-Alanine ligase (ADP-forming) (rxn00851), EC 6.3.2.4
   ATP + 2 D-Alanine => ADP + Phosphate + H+ + Ala-Ala  (cytosol)

3. D-Alanine:poly(ribitol phosphate) ligase (AMP-forming) (rxn06227), EC 6.1.1.13
   ATP + D-Alanine + (Ribitol phosphate)n <=> PPi + AMP + O-D-Alanyl-poly(ribitol phosphate)  (cytosol)